Organism: Streptomyces zhaozhouensis. Proteins placed by automatic annotation (unreviewed entries).

Sub-pathway: protein N(6)-(lipoyl)lysine from octanoyl-[acyl-carrier-protein]
Step 1 of 2: lipoyl(octanoyl) transferase (EC 2.3.1.181). Genes: lipB (SAMN06297387_101354, A0A286DJP5)
  octanoyl-[ACP] + L-lysyl-[protein] = N(6)-octanoyl-L-lysyl-[protein] + holo-[ACP] + H(+) [RHEA:17665]
Step 2 of 2: lipoyl synthase (EC 2.8.1.8). Genes: lipA (SAMN06297387_101355, A0A286DJJ7)
  [[Fe-S] cluster scaffold protein carrying a second [4Fe-4S](2+) cluster] + N(6)-octanoyl-L-lysyl-[protein] + 2 oxidized [2Fe-2S]-[ferredoxin] + 2 S-adenosyl-L-methionine + 4 H(+) = [[Fe-S] cluster scaffold protein] + N(6)-[(R)-dihydrolipoyl]-L-lysyl-[protein] + 4 Fe(3+) + 2 hydrogen sulfide + 2 5'-deoxyadenosine + 2 L-methionine + 2 reduced [2Fe-2S]-[ferredoxin] [RHEA:16585]

Pathway: protein lipoylation via endogenous pathway (protein modification) in Streptomyces zhaozhouensis.
